Organism: Selaginella moellendorffii
Source: MapMan bin assignment (PLAZA 5.0)

Genes assigned to this bin (2):
- SMO117G0041
- SMO361G0758

MapMan bin: Cytoskeleton organisation > microfilament network > actin polymerisation > actin-depolymerizing factor (ADF)
Identifier: 20.2.2.8
Parent bin: Cytoskeleton organisation > microfilament network > actin polymerisation
